A KEGG organism pathway
Organism: Saccharolobus caldissimus (Prokaryotes > Archaea > Thermoproteota > Saccharolobus)
Projected from a reference pathway through KEGG orthologs, so not all of it need apply to this organism.
Only part of this genome's gene assignments is listed here.

## Reactions
* Glutathione => Cys-Gly + L-Glutamate. Glutathione + H2O <=> Cys-Gly + L-Glutamate (R00494, EC 3.4.19.13). Catalysed by gamma-glutamyltranspeptidase / glutathione hydrolase: SACC_31560.
* Glutathione + L-Amino acid => (5-L-Glutamyl)-L-amino acid + Cys-Gly. Glutathione + L-Amino acid <=> Cys-Gly + (5-L-Glutamyl)-L-amino acid (R01262, EC 2.3.2.2). Catalysed by gamma-glutamyltranspeptidase / glutathione hydrolase: SACC_31560.
* R-S-Glutathione => R-S-Cysteinylglycine + L-Glutamate. R-S-Glutathione + H2O <=> R-S-Cysteinylglycine + L-Glutamate (R03916, EC 2.3.2.2). Catalysed by gamma-glutamyltranspeptidase / glutathione hydrolase: SACC_31560.
* NADP+ => NADPH. Isocitrate + NADP+ <=> 2-Oxoglutarate + CO2 + NADPH + H+ (R00267, EC 1.1.1.42). Catalysed by isocitrate dehydrogenase: SACC_20960.
* Putrescine => Spermidine. S-Adenosylmethioninamine + Putrescine <=> 5'-Methylthioadenosine + Spermidine (R01920, EC 2.5.1.16). Catalysed by spermidine synthase: SACC_07400.
* Cadaverine => Aminopropylcadaverine. S-Adenosylmethioninamine + Cadaverine <=> 5'-Methylthioadenosine + Aminopropylcadaverine (R08359, EC 2.5.1.16). Catalysed by spermidine synthase: SACC_07400.

The pathway described above: Glutathione metabolism - Saccharolobus caldissimus
KEGG pathway scas00480
Class: Metabolism > Metabolism of other amino acids
